LPS lipid A biosynthesis in Enterococcus caccae ATCC BAA-1240

Class: Bacterial outer membrane biogenesis. Proteins placed by automatic annotation (unreviewed entries).

Member: glucosamine-1-phosphate N-acetyltransferase (EC 2.3.1.157); UDP-N-acetylglucosamine diphosphorylase (EC 2.7.7.23). Genes: glmU (UC7_00172, R3WS79)
  alpha-D-glucosamine 1-phosphate + acetyl-CoA = N-acetyl-alpha-D-glucosamine 1-phosphate + CoA + H(+) [RHEA:13725]
  N-acetyl-alpha-D-glucosamine 1-phosphate + UTP + H(+) = UDP-N-acetyl-alpha-D-glucosamine + diphosphate [RHEA:13509]
